Organism: Allomuricauda ruestringensis DSM 13258. Proteins placed by automatic annotation (unreviewed entries).

Sub-pathway: D-glyceraldehyde 3-phosphate and glycerone phosphate from D-glucose
Step 2 of 4: glucose-6-phosphate isomerase (EC 5.3.1.9). Genes: pgi (Murru_1112, G2PMP9)
  alpha-D-glucose 6-phosphate = beta-D-fructose 6-phosphate [RHEA:11816]
Step 3 of 4: 6-phosphofructokinase (EC 2.7.1.11). Genes: pfkA (Murru_2294, G2PNF2)
  beta-D-fructose 6-phosphate + ATP = beta-D-fructose 1,6-bisphosphate + ADP + H(+) [RHEA:16109]
Step 3 of 4: 6-phosphofructokinase (EC 2.7.1.11); diphosphate--fructose-6-phosphate 1-phosphotransferase (EC 2.7.1.90). Genes: pfkA (Murru_1791, G2PJA4)
  beta-D-fructose 6-phosphate + ATP = beta-D-fructose 1,6-bisphosphate + ADP + H(+) [RHEA:16109]
  beta-D-fructose 6-phosphate + diphosphate = beta-D-fructose 1,6-bisphosphate + phosphate + H(+) [RHEA:13613]
Step 4 of 4: fructose-bisphosphate aldolase (EC 4.1.2.13). Genes: Murru_2040 (G2PL50)
  beta-D-fructose 1,6-bisphosphate = D-glyceraldehyde 3-phosphate + dihydroxyacetone phosphate [RHEA:14729]

Sub-pathway: D-glyceraldehyde 3-phosphate from glycerone phosphate
Step 1 of 1: triose-phosphate isomerase (EC 5.3.1.1). Genes: tpiA (Murru_0470, G2PSP7)
  D-glyceraldehyde 3-phosphate = dihydroxyacetone phosphate [RHEA:18585]

Sub-pathway: pyruvate from D-glyceraldehyde 3-phosphate
Step 2 of 5: phosphoglycerate kinase (EC 2.7.2.3). Genes: pgk (Murru_1344, G2PPD4)
  (2R)-3-phosphoglycerate + ATP = (2R)-3-phospho-glyceroyl phosphate + ADP [RHEA:14801]
Step 3 of 5: phosphoglycerate mutase (2,3-diphosphoglycerate-dependent) (EC 5.4.2.11); phosphoglycerate mutase (2,3-diphosphoglycerate-independent) (EC 5.4.2.12). Genes: gpmI (Murru_2067, G2PLL9)
  (2R)-2-phosphoglycerate = (2R)-3-phosphoglycerate [RHEA:15901]
Step 4 of 5: phosphopyruvate hydratase (EC 4.2.1.11). Genes: eno (Murru_0651, G2PSM8)
  (2R)-2-phosphoglycerate = phosphoenolpyruvate + H2O [RHEA:10164]
Step 5 of 5: pyruvate kinase (EC 2.7.1.40). Genes: Murru_1204 (G2PNR2)
  pyruvate + ATP = phosphoenolpyruvate + ADP + H(+) [RHEA:18157]

Pathway: glycolysis (carbohydrate degradation) in Allomuricauda ruestringensis DSM 13258.
